Organism: Gemmata massiliana. Proteins placed by automatic annotation (unreviewed entries).

Sub-pathway: UMP from uracil
Step 1 of 1: uracil phosphoribosyltransferase (EC 2.4.2.9). Genes: upp (SOIL9_42400, A0A6P2D087)
  UMP + diphosphate = 5-phospho-alpha-D-ribose 1-diphosphate + uracil [RHEA:13017]

Pathway: UMP biosynthesis via salvage pathway (pyrimidine metabolism) in Gemmata massiliana.
